Propanoate metabolism - Bacillus paranthracis
KEGG pathway bpan00640
Organism: Bacillus paranthracis (Prokaryotes > Bacteria > Bacilli > Bacillus)
Genes are placed on KEGG's reference pathway by orthology. The organism may not use every step.
Only part of this genome's gene assignments is listed here.
Class: Metabolism > Carbohydrate metabolism

Reactions
Propanoyl-CoA <=> Propenoyl-CoA. Electron-transferring flavoprotein + Propanoyl-CoA <=> Reduced electron-transferring flavoprotein + Propenoyl-CoA (R04432, EC 1.3.8.1). Catalysed by butyryl-CoA dehydrogenase: acdA (NLJ82_26350).
(S)-Methylmalonyl-CoA <=> (R)-Methylmalonyl-CoA. (R)-Methylmalonyl-CoA <=> (S)-Methylmalonyl-CoA (R02765, EC 5.1.99.1). Catalysed by methylmalonyl-CoA/ethylmalonyl-CoA epimerase: NLJ82_09470.
Oxaloacetate + Propanoyl-CoA <=> 2-Methylcitrate. 2-Methylcitrate + CoA <=> Propanoyl-CoA + Oxaloacetate + H2O (R00931, EC 2.3.3.5). Catalysed by 2-methylcitrate synthase: citZ (NLJ82_22470).
2-Methylcitrate => (Z)-But-2-ene-1,2,3-tricarboxylate. 2-Methylcitrate <=> (Z)-But-2-ene-1,2,3-tricarboxylate + H2O (R04424, EC 4.2.1.79). Catalysed by 2-methylcitrate dehydratase: prpD (NLJ82_11315).
(Z)-But-2-ene-1,2,3-tricarboxylate <=> (2S,3R)-3-Hydroxybutane-1,2,3-tricarboxylate. (2S,3R)-3-Hydroxybutane-1,2,3-tricarboxylate <=> (Z)-But-2-ene-1,2,3-tricarboxylate + H2O (R04425, EC 4.2.1.99). Catalysed by aconitate hydratase A / 2-methylisocitrate dehydratase: acnA (NLJ82_17085).
(2S,3R)-3-Hydroxybutane-1,2,3-tricarboxylate <=> Succinate. (2S,3R)-3-Hydroxybutane-1,2,3-tricarboxylate <=> Pyruvate + Succinate (R00409, EC 4.1.3.30). Catalysed by isocitrate/methylisocitrate lyase: aceA (NLJ82_05880); methylisocitrate lyase: prpB (NLJ82_11320).
Propanoyl-CoA <=> Propionyladenylate. Propionyladenylate + CoA <=> AMP + Propanoyl-CoA (R00926, EC 6.2.1.1). Catalysed by acetyl-CoA synthetase: NLJ82_12095, NLJ82_22775, acsA (NLJ82_22860).
Propionyladenylate <=> Propanoate. ATP + Propanoate <=> Diphosphate + Propionyladenylate (R01354, EC 6.2.1.1). Catalysed by acetyl-CoA synthetase: NLJ82_12095, NLJ82_22775, acsA.
Propanoyl phosphate <=> Propanoyl-CoA. Propanoyl-CoA + Orthophosphate <=> Propanoyl phosphate + CoA (R00921, EC 2.3.1.8). Catalysed by phosphate acetyltransferase: pta (NLJ82_26575).
2-Oxobutanoate <=> Propanoyl-CoA. 2-Oxobutanoate + CoA <=> Propanoyl-CoA + Formate (R06987, EC 2.3.1.54). Catalysed by formate C-acetyltransferase: pflB (NLJ82_02695).
Thiamin diphosphate + 2-Oxobutanoate => 2-(alpha-Hydroxypropyl)thiamine diphosphate. 2-Oxobutanoate + Thiamin diphosphate <=> 2-(alpha-Hydroxypropyl)thiamine diphosphate + CO2 (R10996, EC 1.2.4.4). Catalysed by 2-oxoisovalerate dehydrogenase E1 component subunit alpha: bfmBAA (NLJ82_20240); 2-oxoisovalerate dehydrogenase E1 component subunit beta: bfmBAB (NLJ82_20235).
2-(alpha-Hydroxypropyl)thiamine diphosphate + Enzyme N6-(lipoyl)lysine <=> Enzyme N6-(S-propyldihydrolipoyl)lysine + Thiamin diphosphate (R10997, EC 1.2.4.4). Catalysed by 2-oxoisovalerate dehydrogenase E1 component subunit alpha: bfmBAA; 2-oxoisovalerate dehydrogenase E1 component subunit beta: bfmBAB.
Enzyme N6-(S-propyldihydrolipoyl)lysine => Enzyme N6-(dihydrolipoyl)lysine + Propanoyl-CoA. Propanoyl-CoA + Enzyme N6-(dihydrolipoyl)lysine <=> CoA + Enzyme N6-(S-propyldihydrolipoyl)lysine (R10998, EC 2.3.1.168). Catalysed by 2-oxoisovalerate dehydrogenase E2 component (dihydrolipoyl transacylase): NLJ82_20230.
Enzyme N6-(dihydrolipoyl)lysine => Enzyme N6-(lipoyl)lysine. Enzyme N6-(dihydrolipoyl)lysine + NAD+ <=> Enzyme N6-(lipoyl)lysine + NADH + H+ (R07618, EC 1.8.1.4). Catalysed by dihydrolipoyl dehydrogenase: lpdA (NLJ82_13035), lpdA (NLJ82_19260), lpdA (NLJ82_20245).
Propanoate <=> Propanoyl phosphate. ATP + Propanoate <=> ADP + Propanoyl phosphate (R01353, EC 2.7.2.1). Catalysed by acetate kinase: ackA (NLJ82_22735).
beta-Alanine <=> 3-Oxopropanoate. beta-Alanine + 2-Oxoglutarate <=> 3-Oxopropanoate + L-Glutamate (R00908, EC 2.6.1.19). Catalysed by 4-aminobutyrate aminotransferase / (S)-3-amino-2-methylpropionate transaminase / 5-aminovalerate transaminase: gabT (NLJ82_01895).
Acetyl-CoA => Malonyl-CoA. ATP + Acetyl-CoA + HCO3- <=> ADP + Orthophosphate + Malonyl-CoA (R00742, EC 6.4.1.2). Catalysed by acetyl-CoA carboxylase, biotin carboxylase subunit: NLJ82_12070, accC (NLJ82_20345); acetyl-CoA carboxylase carboxyl transferase subunit alpha: accA (NLJ82_22500); acetyl-CoA carboxylase carboxyl transferase subunit beta: accD (NLJ82_22505); acetyl-CoA carboxylase biotin carboxyl carrier protein: NLJ82_12075, accB (NLJ82_20350).
Succinate <=> Succinyl-CoA. ATP + Succinate + CoA <=> ADP + Orthophosphate + Succinyl-CoA (R00405, EC 6.2.1.5). Catalysed by succinyl-CoA synthetase alpha subunit: sucD (NLJ82_18565); succinyl-CoA synthetase beta subunit: sucC (NLJ82_18570).
2-Hydroxybutanoic acid <=> 2-Oxobutanoate. 2-Hydroxybutanoic acid + NAD+ <=> 2-Oxobutanoate + NADH + H+ (R01000, EC 1.1.1.27). Catalysed by L-lactate dehydrogenase: NLJ82_09520, NLJ82_23920, NLJ82_24540.
Glycerone phosphate => Methylglyoxal. Glycerone phosphate <=> Methylglyoxal + Orthophosphate (R01016, EC 4.2.3.3). Catalysed by methylglyoxal synthase: mgsA (NLJ82_07940).
(S)-Lactaldehyde <=> Methylglyoxal. (S)-Lactaldehyde + NADP+ <=> Methylglyoxal + NADPH + H+ (R02260, EC 1.1.1.283). Catalysed by methylglyoxal/glyoxal reductase: NLJ82_01155, NLJ82_16010, NLJ82_19935, NLJ82_24880.

Modules complete in this genome
Methylcitrate cycle (M00982)
